Photosynthesis > photophosphorylation > ATP synthase complex > peripheral CF1 subcomplex > subunit alpha
Zea mays, MapMan bin assignment (PLAZA 5.0)

Identifier: 1.1.9.2.1
Parent bin: Photosynthesis > photophosphorylation > ATP synthase complex > peripheral CF1 subcomplex

Genes assigned to this bin (2):
- Zm00001eb039180
- atpA (ATP synthase CF1 alpha subunit)
